Nucleotide metabolism > pyrimidines > catabolism > dihydropyrimidine dehydrogenase (PYD1)
Spirodela polyrhiza, MapMan bin assignment (MapMan store resource 545)

Identifier: 6.2.4.3
Parent bin: Nucleotide metabolism > pyrimidines > catabolism

Genes assigned to this bin (1):
- spipo15g0037600
